One subsystem of 16bestgem Undaria pinnatifida, a genome-scale metabolic model of Undaria pinnatifida: 3 reactions and 17 genes.

1. 3-Hydroxy-L-tyrosine carboxy-lyase
   H+ + L-dopa => dopamine + CO2  (cytosol)
   Genes: (UNPIN0501CG0100 and UNPIN0501CG0090 and UNPIN0501CG0070) or (UNPIN0448CG0120 and UNPIN1456CG0010 and UNPIN0448CG0140 and UNPIN0448CG0110 and UNPIN1974CG0010) or (UNPIN0597CG0070) or (UNPIN0448CG0110) or (UNPIN0501CG0090) or (UNPIN0501CG0090 and UNPIN0501CG0070) or (UNPIN0045CG0280) or (UNPIN0501CG0070) or (UNPIN1974CG0010 and UNPIN0448CG0120 and UNPIN1456CG0010 and UNPIN0448CG0140)

2. L-Tyrosine:2-oxoglutarate aminotransferase
   L-tyrosine + 2-oxoglutarate <=> 3-(4-hydroxyphenyl)pyruvate + L-glutamate  (cytosol)
   Genes: (UNPIN0105CG0060) or (UNPIN0046CG0300) or (UNPIN0138CG0180) or (UNPIN0071CG0270) or (UNPIN0612CG0050) or (UNPIN0213CG0260) or (UNPIN0003CG0690)

3. L-Tyrosine carboxy-lyase
   L-tyrosine + H+ => tyramine + CO2  (cytosol)
   Genes: (UNPIN0501CG0100 and UNPIN0501CG0090 and UNPIN0501CG0070) or (UNPIN0448CG0120 and UNPIN1456CG0010 and UNPIN0448CG0140 and UNPIN0448CG0110 and UNPIN1974CG0010) or (UNPIN0597CG0070) or (UNPIN0448CG0110) or (UNPIN0501CG0090) or (UNPIN0501CG0090 and UNPIN0501CG0070) or (UNPIN0045CG0280) or (UNPIN1974CG0010 and UNPIN0448CG0120 and UNPIN1456CG0010 and UNPIN0448CG0140) or (UNPIN0501CG0070)

Genes: UNPIN0501CG0100, UNPIN0501CG0090, UNPIN0501CG0070, UNPIN0448CG0120, UNPIN1456CG0010, UNPIN0448CG0140, UNPIN0448CG0110, UNPIN1974CG0010, UNPIN0597CG0070, UNPIN0045CG0280, UNPIN0105CG0060, UNPIN0046CG0300, UNPIN0138CG0180, UNPIN0071CG0270, UNPIN0612CG0050, UNPIN0213CG0260, UNPIN0003CG0690

Subsystem: (S)-reticuline biosynthesis I